# MAPK signaling pathway - plant - Actinidia eriantha (wild kiwifruit)
KEGG pathway aew04016
Organism: Actinidia eriantha (wild kiwifruit) (Eukaryotes > Plants > Eudicots > Actinidiaceae)
The steps and any description are KEGG's general ones. This genome's genes are matched to them by orthology.
Class: Environmental Information Processing > Signal transduction

Mitogen-activated protein kinase (MAPK) cascades, the evolutionarily conserved signaling modules in all eukaryotes, serve in transducing extracellular signals to the nucleus or cytoplasm for appropriate cellular responses, including cell division, differentiation, programmed cell death, and adaption to various stresses. In plant, several cascades are triggered by different biotic and abiotic stress stimuli such as pathogen infection, wounding, low temperature, drought, osmotic shock, high salinity, and reactive oxygen species. MAPK pathways also play pivotal roles in processes such as hormonal and developmental signaling. Multiple functional pathways initiated from distinct receptors often share the same kinase components while maintaining their signaling specificity. In contrast to those of animals and fungi, all the plant MAPK genes that have been reported belong to extracellular signal-regulated kinase (ERK) subfamily.

Interactions and regulation (reference wiring, genes placed by orthology):
* Key: -> activation, -| inhibition, => induced expression, =| repressed expression, --- binding, -+- dissociation, ..> indirect effect, -/- lost interaction, ... state change.
* the complex of 130764672 [FLS2] group (130764672 [FLS2], 130780006 [FLS2], 130780022 [FLS2], 130786939 [FLS2]) + 130755685 [BAK1] group (130755685 [BAK1], 130779743 [BAK1], 130781509 [BAK1], 130781584 [BAK1]) -> 130786166 [MEKK1]/130787902 [MEKK1] (indirect effect)
* 130786166 [MEKK1]/130787902 [MEKK1] -> 130756659 [MKK2]/130789632 [MKK2] (phosphorylation)
* 130756659 [MKK2]/130789632 [MKK2] -> 130764972 [MPK4]/130783398 [MPK4]/130794455 [MPK4] (phosphorylation)
* the complex of 130786166 [MEKK1]/130787902 [MEKK1] + 130764672 [FLS2] group + 130755685 [BAK1] group -> 130786166 [MEKK1]/130787902 [MEKK1] (indirect effect)
* 130763140 [MKK4_5]/130787494 [MKK4_5]/130787572 [MKK4_5] -> 130786166 [MEKK1]/130787902 [MEKK1]; 130762635 [MPK3] group (130762635 [MPK3], 130790434 [MPK3], 130765451 [MPK6], 130796267 [MPK6], 130796448 [MPK6]) (phosphorylation)
* 130762635 [MPK3] group -> 130757814 [VIP1]/130758038 [VIP1]/130776265 [VIP1]; 130752677 [ACS1_2_6] group (130752677 [ACS1_2_6], 130753051 [ACS1_2_6], 130781991 [ACS1_2_6], 130792775 [ACS1_2_6]) (phosphorylation)
* 130762635 [MPK3] group -> WRKY29 group (WRKY29, 130752400 [WRKY22], 130752478 [WRKY22], 130756971 [WRKY22], 130759136 [WRKY22], 130759449 [WRKY22], 130765003 [WRKY22], 130781819 [WRKY22], 130782510 [WRKY22], 130782575 [WRKY22], 130792543 [WRKY22], 130794412 [WRKY29]) (indirect effect)
* 130757814 [VIP1]/130758038 [VIP1]/130776265 [VIP1] => 130754356 [PR1] group (130754356 [PR1], 130754389 [PR1], 130778491 [PR1], 130780118 [PR1], 130780419 [PR1], 130780439 [PR1], 130786032 [PR1])
* 130761834 [OXI1]/130792247 [OXI1] -> 130754897 [ndk] group (130754897 [ndk], 130755916 [ndk], 130761565 [ndk], 130774539 [ndk], 130774720 [ndk], 130781560 [ndk], 130793049 [ndk], 130793057 [ndk]); 130762635 [MPK3] group; 130756117 [ANP1] group (130756117 [ANP1], 130771969 [ANP1], 130775066 [ANP1], 130782670 [ANP1]) (indirect effect)
* 130756117 [ANP1] group -> 130763140 [MKK4_5]/130787494 [MKK4_5]/130787572 [MKK4_5] (phosphorylation)
* 130754897 [ndk] group -> 130762635 [MPK3] group (phosphorylation)
* MKK3 -> 130786716 [MPK1_2] group (130786716 [MPK1_2], 130787740 [MPK1_2], 130783584 [MPK7_14], 130784406 [MPK7_14]) (phosphorylation)
* 130786716 [MPK1_2] group => 130754356 [PR1] group (indirect effect)
* EIN4 group (EIN4, ETR1, 130751748 [ETR], 130760521 [ETR], 130764422 [ETR], 130770096 [ETR], 130774972 [ETR]) -> 130750476 [CTR1] group (130750476 [CTR1], 130760334 [CTR1], 130760640 [CTR1], 130783951 [CTR1], 130795099 [CTR1])
* 130750476 [CTR1] group -| 130759757 [EIN2]/130794634 [EIN2] (indirect effect)
* 130750476 [CTR1] group -| 130796540 [MKK9] (phosphorylation)
* 130796540 [MKK9] -> 130762635 [MPK3] group (phosphorylation)
* 130762635 [MPK3] group -> 130762926 [EIN3] group (130762926 [EIN3], 130762927 [EIN3], 130763016 [EIN3], 130770832 [EIN3], 130784911 [EIN3], 130790611 [EIN3], 130791783 [EIN3], 130791966 [EIN3]) (phosphorylation)
* 130762926 [EIN3] group => 130757660 [ERF1] group (130757660 [ERF1], 130760950 [ERF1], 130763442 [ERF1], 130777623 [ERF1], 130778054 [ERF1], 130790490 [ERF1])
* 130757660 [ERF1] group => 130758459 [CHIB] group (130758459 [CHIB], 130776985 [CHIB], 130776993 [CHIB], 130777825 [CHIB], 130778169 [CHIB], 130781319 [CHIB])
* MKK3 -> 130765451 [MPK6]/130796267 [MPK6]/130796448 [MPK6] (phosphorylation)
* 130765451 [MPK6]/130796267 [MPK6]/130796448 [MPK6] -| 130764690 [MYC2]/130766262 [MYC2]/130767799 [MYC2] (phosphorylation)
* 130764690 [MYC2]/130766262 [MYC2]/130767799 [MYC2] =| 130758459 [CHIB] group
* 130757247 [EBF1_2] group (130757247 [EBF1_2], 130772373 [EBF1_2], 130773146 [EBF1_2], 130779831 [EBF1_2], 130785357 [EBF1_2], 130791794 [EBF1_2], 130793260 [EBF1_2]) -| 130762926 [EIN3] group (ubiquitination)
* 130752964 [PYL] group (130752964 [PYL], 130753331 [PYL], 130757064 [PYL], 130758413 [PYL], 130759032 [PYL], 130761637 [PYL], 130763467 [PYL], 130764820 [PYL], 130765033 [PYL], 130765047 [PYL], 130765094 [PYL], 130766791 [PYL], 130766870 [PYL], 130773621 [PYL], 130775637 [PYL], 130775648 [PYL], 130778984 [PYL], 130780302 [PYL], 130782364 [PYL], 130782620 [PYL], 130791170 [PYL], 130792467 [PYL], 130793487 [PYL]) -| AHG1 group (AHG1, 130752998 [PP2C], 130761832 [PP2C], 130763748 [PP2C], 130770641 [PP2C], 130775575 [PP2C], 130779440 [PP2C], 130785207 [PP2C], 130786901 [PP2C], 130787542 [PP2C], 130787944 [PP2C], 130789631 [PP2C], 130790503 [PP2C], 130793381 [PP2C])
* AHG1 group -| 130755640 [SNRK2] group (130755640 [SNRK2], 130755986 [SNRK2], 130763538 [SNRK2], 130769092 [SNRK2], 130777426 [SNRK2], 130778209 [SNRK2], 130779709 [SNRK2], 130779837 [SNRK2], 130780537 [SNRK2], 130785330 [SNRK2], 130787863 [SNRK2], 130792770 [SNRK2]) (dephosphorylation)
* 130755640 [SNRK2] group -> 130788789 [MAPKKK17_18] (indirect effect)
* 130788789 [MAPKKK17_18] -> MKK3
* 130756659 [MKK2]/130789632 [MKK2] -> 130764972 [MPK4] group (130764972 [MPK4], 130783398 [MPK4], 130794455 [MPK4], 130765451 [MPK6], 130796267 [MPK6], 130796448 [MPK6]) (phosphorylation)
* CP1 group (CP1, 130760478 [CALM], 130760798 [CALM], 130761185 [CALM], 130762390 [CALM], 130766585 [CALM], 130766587 [CALM], 130766588 [CALM], 130766671 [CALM], 130766672 [CALM], 130766673 [CALM], 130768156 [CALM], 130768625 [CALM], 130770027 [CALM], 130770313 [CALM], 130770314 [CALM], 130770315 [CALM], 130770316 [CALM], 130770317 [CALM], 130770319 [CALM], 130772964 [CALM], 130779538 [CALM], 130785332 [CALM], 130786878 [CALM], 130789319 [CALM], 130790059 [CALM], 130796141 [CALM]) -> 130762112 [MPK8]
* 130762112 [MPK8] =| 130753151 [RBOH] group (130753151 [RBOH], 130759422 [RBOH], 130767604 [RBOH], 130790112 [RBOH], 130793549 [RBOH], 130796273 [RBOH]) (indirect effect)
* 130753151 [RBOH] group => 130761834 [OXI1]/130792247 [OXI1] (indirect effect)
* MKK3 -> 130762112 [MPK8] (phosphorylation)
* EPF1 -> 130763277 [ER]/130768844 [ER]
* 130763277 [ER]/130768844 [ER] -> 130753176 [YDA]/130753350 [YDA]/130767807 [YDA]
* 130753176 [YDA]/130753350 [YDA]/130767807 [YDA] -> 130763140 [MKK4_5]/130787494 [MKK4_5]/130787572 [MKK4_5] (phosphorylation)
* 130762635 [MPK3] group -| 130761629 [SPCH]/130788309 [SPCH] (phosphorylation)

Genes:
* 130754897: nucleoside diphosphate kinase 2, chloroplastic-like [K00940; EC 2.7.4.6]
* 130755916: nucleoside diphosphate kinase 2, chloroplastic-like isoform X1 [K00940; EC 2.7.4.6]
* 130761565: nucleoside diphosphate kinase 2, chloroplastic-like [K00940; EC 2.7.4.6]
* 130774539: nucleoside diphosphate kinase 1-like [K00940; EC 2.7.4.6]
* 130774720: nucleoside diphosphate kinase 2, chloroplastic-like [K00940; EC 2.7.4.6]
* 130781560: nucleoside diphosphate kinase 1 [K00940; EC 2.7.4.6]
* 130793049: nucleoside diphosphate kinase B-like [K00940; EC 2.7.4.6]
* 130793057: nucleoside diphosphate kinase 3 isoform X1 [K00940; EC 2.7.4.6]
* 130760478: probable calcium-binding protein CML46 [K02183]
* 130760798: calcium-binding protein CP1-like [K02183]
* 130761185: probable calcium-binding protein CML46 [K02183]
* 130762390: probable calcium-binding protein CML45 [K02183]
* 130766585: probable calcium-binding protein CML45 [K02183]
* 130766587: probable calcium-binding protein CML45 [K02183]
* 130766588: probable calcium-binding protein CML45 [K02183]
* 130766671: calmodulin-7-like isoform X1 [K02183]
* 130766672: calmodulin-7-like [K02183]
* 130766673: calmodulin-7 [K02183]
* 130768156: probable calcium-binding protein CML46 [K02183]
* 130768625: probable calcium-binding protein CML45 [K02183]
* 130770027: calmodulin-2/4-like isoform X1 [K02183]
* 130770313: calmodulin-7 [K02183]
* 130770314: calmodulin-7 [K02183]
* 130770315: calmodulin-1-like [K02183]
* 130770316: calmodulin-2/4-like [K02183]
* 130770317: calmodulin-1-like [K02183]
* 130770319: calmodulin-2/4-like [K02183]
* 130772964: probable calcium-binding protein CML46 [K02183]
* CP1 (130773713): calcium-binding protein CP1-like [K02183]
* 130779538: probable calcium-binding protein CML46 [K02183]
* 130785332: calmodulin-2/4-like [K02183]
* 130786878: probable calcium-binding protein CML46 [K02183]
* 130789319: probable calcium-binding protein CML46 [K02183]
* 130790059: calmodulin-7-like [K02183]
* 130796141: probable calcium-binding protein CML46 [K02183]
* 130758099: catalase isozyme 2-like isoform X1 [K03781; EC 1.11.1.6]
* 130758905: catalase isozyme 1 [K03781; EC 1.11.1.6]
* 130776004: catalase isozyme 2-like [K03781; EC 1.11.1.6]
* 130776006: catalase-like [K03781; EC 1.11.1.6]
* 130776007: catalase isozyme 1-like [K03781; EC 1.11.1.6]
* 130778112: catalase isozyme 1-like [K03781; EC 1.11.1.6]
* 130787851: catalase isozyme 1-like [K03781; EC 1.11.1.6]
* 130763140: mitogen-activated protein kinase kinase 5-like [K13413; EC 2.7.12.2]
* 130787494: mitogen-activated protein kinase kinase 5-like [K13413; EC 2.7.12.2]
* 130787572: mitogen-activated protein kinase kinase 5-like [K13413; EC 2.7.12.2]
* 130786166: mitogen-activated protein kinase kinase kinase 1-like [K13414; EC 2.7.11.25]
* 130787902: mitogen-activated protein kinase kinase kinase 1-like [K13414; EC 2.7.11.25]
* 130755685: BRASSINOSTEROID INSENSITIVE 1-associated receptor kinase 1-like [K13416; EC 2.7.10.1, 2.7.11.1]
* 130779743: BRASSINOSTEROID INSENSITIVE 1-associated receptor kinase 1-like [K13416; EC 2.7.10.1, 2.7.11.1]
* 130781509: BRASSINOSTEROID INSENSITIVE 1-associated receptor kinase 1-like isoform X1 [K13416; EC 2.7.10.1, 2.7.11.1]
* 130781584: BRASSINOSTEROID INSENSITIVE 1-associated receptor kinase 1-like isoform X1 [K13416; EC 2.7.10.1, 2.7.11.1]
* 130764672: probable LRR receptor-like serine/threonine-protein kinase At3g47570 [K13420; EC 2.7.11.1]
* 130780006: LRR receptor-like serine/threonine-protein kinase FLS2 [K13420; EC 2.7.11.1]
* 130780022: LRR receptor-like serine/threonine-protein kinase FLS2 [K13420; EC 2.7.11.1]
* 130786939: receptor kinase-like protein Xa21 isoform X1 [K13420; EC 2.7.11.1]
* 130764690: transcription factor MYC2-like [K13422]
* 130766262: transcription factor MYC2-like [K13422]
* 130767799: transcription factor MYC2-like [K13422]
* 130761164: probable WRKY transcription factor 26 isoform X1 [K13424]
* 130770041: WRKY transcription factor WRKY24-like [K13424]
* 130773582: probable WRKY transcription factor 26 [K13424]
* 130773669: probable WRKY transcription factor 26 [K13424]
* 130773785: WRKY transcription factor WRKY24-like [K13424]
* 130774070: probable WRKY transcription factor 26 [K13424]
* 130795049: LOW QUALITY PROTEIN: probable WRKY transcription factor 33 [K13424]
* 130795750: WRKY transcription factor WRKY24-like [K13424]
* 130752400: WRKY transcription factor 22-like [K13425]
* 130752478: probable WRKY transcription factor 27 [K13425]
* 130756971: probable WRKY transcription factor 27 [K13425]
* 130759136: WRKY transcription factor 22-like [K13425]
* 130759449: WRKY transcription factor 22-like [K13425]
* 130765003: WRKY transcription factor 22-like [K13425]
* 130781819: WRKY transcription factor 22-like [K13425]
* 130782510: WRKY transcription factor 22-like [K13425]
* 130782575: WRKY transcription factor 22-like [K13425]
* 130792543: WRKY transcription factor 22-like [K13425]
* WRKY29 (130792855): probable WRKY transcription factor 29 [K13426]
* 130794412: WRKY transcription factor 22-like [K13426]
* 130753151: respiratory burst oxidase homolog protein A-like [K13447; EC 1.6.3.-, 1.11.1.-]
* 130759422: respiratory burst oxidase homolog protein C-like [K13447; EC 1.6.3.-, 1.11.1.-]
* 130767604: respiratory burst oxidase homolog protein C-like [K13447; EC 1.6.3.-, 1.11.1.-]
* 130790112: respiratory burst oxidase homolog protein E-like isoform X1 [K13447; EC 1.6.3.-, 1.11.1.-]
* 130793549: respiratory burst oxidase homolog protein A [K13447; EC 1.6.3.-, 1.11.1.-]
* 130796273: respiratory burst oxidase homolog protein C-like [K13447; EC 1.6.3.-, 1.11.1.-]
* 130754356: basic form of pathogenesis-related protein 1-like [K13449]
* 130754389: basic form of pathogenesis-related protein 1-like [K13449]
* 130778491: pathogenesis-related leaf protein 4-like [K13449]
* 130780118: pathogenesis-related leaf protein 4-like [K13449]
* 130780419: basic form of pathogenesis-related protein 1-like [K13449]
* 130780439: pathogenesis-related leaf protein 6-like [K13449]
* 130786032: pathogenesis-related leaf protein 6-like [K13449]
* 130752964: abscisic acid receptor PYL8-like [K14496]
* 130753331: abscisic acid receptor PYL9-like [K14496]
* 130757064: abscisic acid receptor PYL4-like [K14496]
* 130758413: abscisic acid receptor PYL4-like [K14496]
* 130759032: abscisic acid receptor PYL8-like [K14496]
* 130761637: abscisic acid receptor PYL8-like [K14496]
* 130763467: abscisic acid receptor PYL4-like [K14496]
* 130764820: abscisic acid receptor PYR1-like [K14496]
* 130765033: abscisic acid receptor PYR1-like [K14496]
* 130765047: abscisic acid receptor PYL2-like [K14496]
* 130765094: abscisic acid receptor PYL2-like [K14496]
* 130766791: abscisic acid receptor PYL1-like [K14496]
* 130766870: abscisic acid receptor PYL2-like [K14496]
* 130773621: abscisic acid receptor PYL4-like [K14496]
* 130775637: abscisic acid receptor PYL4-like [K14496]
* 130775648: abscisic acid receptor PYL4-like [K14496]
* 130778984: abscisic acid receptor PYL12-like [K14496]
* 130780302: abscisic acid receptor PYL9-like [K14496]
* 130782364: abscisic acid receptor PYL4-like [K14496]
* 130782620: abscisic acid receptor PYL9-like [K14496]
* 130791170: abscisic acid receptor PYL8-like isoform X1 [K14496]
* 130792467: abscisic acid receptor PYR1-like [K14496]
* 130793487: abscisic acid receptor PYL9-like [K14496]
* 130752998: probable protein phosphatase 2C 8 isoform X1 [K14497; EC 3.1.3.16]
* 130761832: probable protein phosphatase 2C 24 isoform X1 [K14497; EC 3.1.3.16]
* 130763748: protein phosphatase 2C 37-like [K14497; EC 3.1.3.16]
* 130770641: protein phosphatase 2C 37-like [K14497; EC 3.1.3.16]
* AHG1 (130775136): probable protein phosphatase 2C 75 [K14497; EC 3.1.3.16]
* 130775575: protein phosphatase 2C 37-like [K14497; EC 3.1.3.16]
* 130779440: probable protein phosphatase 2C 6 [K14497; EC 3.1.3.16]
* 130785207: probable protein phosphatase 2C 6 [K14497; EC 3.1.3.16]
* 130786901: protein phosphatase 2C 50-like [K14497; EC 3.1.3.16]
* 130787542: probable protein phosphatase 2C 6 isoform X1 [K14497; EC 3.1.3.16]
* 130787944: protein phosphatase 2C 16-like [K14497; EC 3.1.3.16]
* 130789631: protein phosphatase 2C 50-like [K14497; EC 3.1.3.16]
* 130790503: probable protein phosphatase 2C 78 isoform X1 [K14497; EC 3.1.3.16]
* 130793381: protein phosphatase 2C 37-like [K14497; EC 3.1.3.16]
* 130755640: serine/threonine-protein kinase SRK2A [K14498; EC 2.7.11.1]
* 130755986: serine/threonine-protein kinase SRK2E-like isoform X1 [K14498; EC 2.7.11.1]
* 130763538: serine/threonine-protein kinase SAPK3-like isoform X1 [K14498; EC 2.7.11.1]
* 130769092: serine/threonine-protein kinase SRK2I-like [K14498; EC 2.7.11.1]
* 130777426: serine/threonine-protein kinase SRK2E-like [K14498; EC 2.7.11.1]
* 130778209: serine/threonine-protein kinase SAPK1 isoform X1 [K14498; EC 2.7.11.1]
* 130779709: serine/threonine-protein kinase SRK2A-like [K14498; EC 2.7.11.1]
* 130779837: serine/threonine-protein kinase SRK2E [K14498; EC 2.7.11.1]
* 130780537: serine/threonine-protein kinase SAPK1-like isoform X1 [K14498; EC 2.7.11.1]
* 130785330: serine/threonine-protein kinase SAPK1-like isoform X1 [K14498; EC 2.7.11.1]
* 130787863: serine/threonine-protein kinase SAPK2-like [K14498; EC 2.7.11.1]
* 130792770: serine/threonine-protein kinase SAPK3-like [K14498; EC 2.7.11.1]
* 130751748: ethylene response sensor 1-like [K14509; EC 2.7.13.-]
* 130760521: LOW QUALITY PROTEIN: protein EIN4-like [K14509; EC 2.7.13.-]
* 130764422: ethylene receptor 2-like [K14509; EC 2.7.13.-]
* EIN4 (130764463): protein EIN4 [K14509; EC 2.7.13.-]
* 130770096: ethylene response sensor 1-like [K14509; EC 2.7.13.-]
* ETR1 (130772080): ethylene receptor [K14509; EC 2.7.13.-]
* 130774972: ethylene receptor 2-like [K14509; EC 2.7.13.-]
* 130750476: serine/threonine-protein kinase CTR1-like [K14510; EC 2.7.11.1]
* 130760334: serine/threonine-protein kinase CTR1-like [K14510; EC 2.7.11.1]
* 130760640: serine/threonine-protein kinase CTR1-like [K14510; EC 2.7.11.1]
* 130783951: serine/threonine-protein kinase CTR1-like isoform X1 [K14510; EC 2.7.11.1]
* 130795099: serine/threonine-protein kinase CTR1-like [K14510; EC 2.7.11.1]
* 130765451: mitogen-activated protein kinase homolog NTF4 [K14512; EC 2.7.11.24]
* 130796267: mitogen-activated protein kinase homolog NTF4-like [K14512; EC 2.7.11.24]
* 130796448: mitogen-activated protein kinase homolog NTF4-like [K14512; EC 2.7.11.24]
* 130759757: ethylene-insensitive protein 2.1-like [K14513]
* 130794634: ethylene-insensitive protein 2.1-like [K14513]
* 130762926: protein ETHYLENE INSENSITIVE 3-like [K14514]
* 130762927: ETHYLENE INSENSITIVE 3-like 1 protein [K14514]
* 130763016: ETHYLENE INSENSITIVE 3-like 3 protein [K14514]
* 130770832: ETHYLENE INSENSITIVE 3-like 3 protein [K14514]
* 130784911: putative ETHYLENE INSENSITIVE 3-like 4 protein [K14514]
* 130790611: ETHYLENE INSENSITIVE 3-like 3 protein [K14514]
* 130791783: protein ETHYLENE INSENSITIVE 3-like [K14514]
* 130791966: protein ETHYLENE INSENSITIVE 3-like [K14514]
* 130757247: EIN3-binding F-box protein 1-like [K14515]
* 130772373: EIN3-binding F-box protein 1-like [K14515]
* 130773146: EIN3-binding F-box protein 1-like [K14515]
* 130779831: EIN3-binding F-box protein 1-like [K14515]
* 130785357: LOW QUALITY PROTEIN: EIN3-binding F-box protein 1-like [K14515]
* 130791794: EIN3-binding F-box protein 1-like [K14515]
* 130793260: EIN3-binding F-box protein 1-like [K14515]
* 130757660: ethylene-responsive transcription factor 1B-like [K14516]
* 130760950: ethylene-response factor C3-like [K14516]
* 130763442: ethylene-responsive transcription factor 1B-like [K14516]
* 130777623: ethylene-response factor C3-like [K14516]
* 130778054: ethylene-response factor C3-like [K14516]
* 130790490: ethylene-response factor C3-like [K14516]
* 130753404: copper-transporting ATPase RAN1-like [K17686; EC 7.2.2.8]
* 130760446: copper-transporting ATPase RAN1-like [K17686; EC 7.2.2.8]
* 130760938: copper-transporting ATPase HMA4-like [K17686; EC 7.2.2.8]
* 130764267: copper-transporting ATPase PAA2, chloroplastic [K17686; EC 7.2.2.8]
* 130770205: copper-transporting ATPase HMA4-like isoform X1 [K17686; EC 7.2.2.8]
* 130779751: copper-transporting ATPase PAA1, chloroplastic isoform X1 [K17686; EC 7.2.2.8]
* 130791698: copper-transporting ATPase HMA4-like [K17686; EC 7.2.2.8]
* 130793958: probable copper-transporting ATPase HMA5 [K17686; EC 7.2.2.8]
* 130786716: mitogen-activated protein kinase homolog NTF3 [K20535; EC 2.7.11.24]
* 130787740: mitogen-activated protein kinase homolog NTF3-like [K20535; EC 2.7.11.24]
* 130762635: mitogen-activated protein kinase 3-like [K20536; EC 2.7.11.24]
* 130790434: mitogen-activated protein kinase 3-like [K20536; EC 2.7.11.24]
* 130783584: mitogen-activated protein kinase 7-like [K20537; EC 2.7.11.24]
* 130784406: mitogen-activated protein kinase 7-like [K20537; EC 2.7.11.24]
* 130762112: mitogen-activated protein kinase 8 [K20538; EC 2.7.11.24]
* 130758459: basic endochitinase-like [K20547; EC 3.2.1.14]
* 130776985: basic endochitinase-like [K20547; EC 3.2.1.14]
* 130776993: basic endochitinase-like [K20547; EC 3.2.1.14]
* 130777825: endochitinase-like [K20547; EC 3.2.1.14]
* 130778169: basic endochitinase-like [K20547; EC 3.2.1.14]
* 130781319: endochitinase [K20547; EC 3.2.1.14]
* 130757814: transcription factor VIP1-like [K20557]
* 130758038: transcription factor VIP1-like [K20557]
* 130776265: transcription factor VIP1-like [K20557]
* 130761629: transcription factor SPEECHLESS-like [K20558]
* 130788309: transcription factor SPEECHLESS-like [K20558]
* 130764972: mitogen-activated protein kinase 6-like [K20600; EC 2.7.11.24]
* 130783398: LOW QUALITY PROTEIN: mitogen-activated protein kinase homolog MMK2-like [K20600; EC 2.7.11.24]
* 130794455: mitogen-activated protein kinase 6 [K20600; EC 2.7.11.24]
* 130756659: mitogen-activated protein kinase kinase 2-like isoform X1 [K20603; EC 2.7.12.2]
* 130789632: mitogen-activated protein kinase kinase 2-like [K20603; EC 2.7.12.2]
* 130796540: mitogen-activated protein kinase kinase 9-like [K20604; EC 2.7.12.2]
* 130756117: mitogen-activated protein kinase kinase kinase NPK1-like isoform X1 [K20606; EC 2.7.11.25]
* 130771969: mitogen-activated protein kinase kinase kinase NPK1-like [K20606; EC 2.7.11.25]
* 130775066: mitogen-activated protein kinase kinase kinase NPK1-like [K20606; EC 2.7.11.25]
* 130782670: mitogen-activated protein kinase kinase kinase NPK1-like isoform X1 [K20606; EC 2.7.11.25]
* MKK3 (130754230): mitogen-activated protein kinase kinase 3 [K20607; EC 2.7.12.2]
* 130761834: serine/threonine-protein kinase OXI1-like [K20714; EC 2.7.11.1]
* 130792247: LOW QUALITY PROTEIN: serine/threonine-protein kinase OXI1-like [K20714; EC 2.7.11.1]
* 130788789: LOW QUALITY PROTEIN: mitogen-activated protein kinase kinase kinase 18-like [K20716]
* 130753176: mitogen-activated protein kinase kinase kinase YODA-like [K20717; EC 2.7.11.25]
* 130753350: mitogen-activated protein kinase kinase kinase YODA-like [K20717; EC 2.7.11.25]
* 130767807: mitogen-activated protein kinase kinase kinase YODA-like [K20717; EC 2.7.11.25]
* 130763277: LRR receptor-like serine/threonine-protein kinase ERL2 [K20718; EC 2.7.11.1]
* 130768844: LRR receptor-like serine/threonine-protein kinase ERL2 [K20718; EC 2.7.11.1]
* EPF1 (130774294): protein EPIDERMAL PATTERNING FACTOR 1-like [K20729]
* 130752677: 1-aminocyclopropane-1-carboxylate synthase-like [K20772; EC 4.4.1.14]
* 130753051: 1-aminocyclopropane-1-carboxylate synthase-like [K20772; EC 4.4.1.14]
* 130781991: 1-aminocyclopropane-1-carboxylate synthase-like [K20772; EC 4.4.1.14]
* 130792775: 1-aminocyclopropane-1-carboxylate synthase-like [K20772; EC 4.4.1.14]
